Pathway: Vitamin B6 metabolism - Methanobrevibacter ruminantium
KEGG pathway mru00750
Organism: Methanobrevibacter ruminantium (Prokaryotes > Archaea > Methanobacteriota > Methanobrevibacter)
Projected from a reference pathway through KEGG orthologs, so not all of it need apply to this organism.
Class: Metabolism > Metabolism of cofactors and vitamins

Reactions
* O-Phospho-4-hydroxy-L-threonine => 4-Hydroxy-L-threonine. O-Phospho-4-hydroxy-L-threonine + H2O <=> 4-Hydroxy-L-threonine + Orthophosphate (R05086, EC 4.2.3.1). Catalysed by threonine synthase: thrC (mru_1492).
* Pyridoxal => Pyridoxal phosphate. ATP + Pyridoxal <=> ADP + Pyridoxal phosphate (R00174, EC 2.7.1.35). Catalysed by pyridoxine kinase: thiD1 (mru_0199).
* Pyridoxine => Pyridoxine phosphate. ATP + Pyridoxine <=> ADP + Pyridoxine phosphate (R01909, EC 2.7.1.35). Catalysed by pyridoxine kinase: thiD1.
* Pyridoxamine => Pyridoxamine phosphate. ATP + Pyridoxamine <=> ADP + Pyridoxamine phosphate (R02493, EC 2.7.1.35). Catalysed by pyridoxine kinase: thiD1.
